EMBL GEMs Oceanisphaera profunda SM1222: Amino Acid Metabolism
Organism: Oceanisphaera profunda SM1222
3 reactions and 3 genes.
The model file names no subsystems; reactions are grouped by the subsystem or pathway that their identifiers have in BiGG, VMH, KEGG or MetaCyc, so a group may be only a fragment of its pathway.

- L-Alanine + H2O + Nicotinamide adenine dinucleotide → H+ + Nicotinamide adenine dinucleotide - reduced + Ammonium + Pyruvate in the cytosol. L-alanine dehydrogenase (EC 1.4.1.1), encoded by WP_087038268.1.
- L-Aspartate 4-semialdehyde + H+ + Nicotinamide adenine dinucleotide phosphate - reduced + Putrescine → H2O + Nicotinamide adenine dinucleotide phosphate + Carboxyspermidine in the cytosol. Carboxyspermidine dehydrogenase (EC 1.5.1.43), encoded by WP_087036179.1.
- H+ + Carboxyspermidine → CO2 + Spermidine in the cytosol. Carboxynorspermidine decarboxylase (EC 4.1.1.96), encoded by WP_087036181.1.

Genes: WP_087038268.1, WP_087036181.1, WP_087036179.1